Organism: Dioscorea dumetorum
Source: MapMan bin assignment (PLAZA 5.0)

Genes assigned to this bin (10):
DDU440G0031, DDU407G0748, DDU766G0006, DDU421G0006, DDU421G0061, DDU565G0286, DDU273G0154, DDU864G0014, DDU689G0321, DDU440G0024

MapMan bin: Solute transport > channels > mechanosensitive ion channel (MSL)
Identifier: 24.3.5
Parent bin: Solute transport > channels
